# Lipid metabolism > phytosterol metabolism > plant sterol pathway > sterol C-24 methyltransferase

Organism: Zea mays
Source: MapMan bin assignment (MapMan store resource 537)

Genes assigned to this bin (3):
- LOC100192647 (sterol methyl transferase 2)
- LOC100282501 (cycloartenol-C-24-methyltransferase 1)
- LOC100282753 (24-methylenesterol C-methyltransferase 2)

Identifier: 5.5.1.1
Parent bin: Lipid metabolism > phytosterol metabolism > plant sterol pathway
